L-methionine biosynthesis via de novo pathway in Diacronema lutheri

Class: Amino-acid biosynthesis. Proteins placed by automatic annotation (unreviewed entries).

Sub-pathway: L-homoserine from L-aspartate
Step 1 of 3: aspartate kinase (EC 2.7.2.4). Genes: KFE25_010929 (A0A8J5XJP8)
  L-aspartate + ATP = 4-phospho-L-aspartate + ADP [RHEA:23776]
Step 1 of 3: aspartate kinase (EC 2.7.2.4); homoserine dehydrogenase (EC 1.1.1.3). Genes: KFE25_001247 (A0A8J5XJK8)
  L-aspartate + ATP = 4-phospho-L-aspartate + ADP [RHEA:23776]
  L-homoserine + NADP(+) = L-aspartate 4-semialdehyde + NADPH + H(+) [RHEA:15761]
Step 2 of 3: aspartate-semialdehyde dehydrogenase (EC 1.2.1.11). Genes: KFE25_012136 (A0A8J5XBC2), KFE25_002103 (A0A8J5XLE8)
  L-aspartate 4-semialdehyde + phosphate + NADP(+) = 4-phospho-L-aspartate + NADPH + H(+) [RHEA:24284]
Step 3 of 3: homoserine dehydrogenase (EC 1.1.1.3). Genes: KFE25_003756 (A0A8J5X3P0), KFE25_002672 (A0A8J6CD14)
  L-homoserine + NADP(+) = L-aspartate 4-semialdehyde + NADPH + H(+) [RHEA:15761]

Not placed at a step:
Other members. Genes: KFE25_002253 (A0A8J5XLZ0)
